Clusters of the STRING functional association network
Organism: Klebsiella pneumoniae subsp. pneumoniae HS11286
Each line gives the genes, then the name.

AEW60125.1, AEW60126.1, AEW60127.1, AEW60128.1, AEW60129.1 -> Mixed, incl. Periplasmic binding protein domain, and Branched-chain amino acid transport system / permease component
lsrG, lsrF, AEW63335.1, AEW63336.1, AEW63337.1, AEW63338.1 -> Mixed, incl. Autoinducer AI-2 transmembrane transport, and Aldolase FbaB-like, archaeal-type
AEW61372.1, AEW61375.1, AEW61376.1, AEW61377.1, AEW61378.1 -> Mixed, incl. Periplasmic binding protein domain, and Branched-chain amino acid transport system / permease component
AEW60153.1, AEW60154.1, AEW60155.1, AEW60156.1, AEW60157.1, AEW60158.1 -> Mixed, incl. Cell surface, and Glycerol dehydrogenase
AEW58711.1, AEW58712.1, gppA, AEW59032.1, phnN, AEW59034.1, AEW59035.1, AEW59036.1, AEW59037.1, AEW59038.1, AEW59039.1, AEW59040.1, AEW59041.1, AEW59042.1, AEW59043.1, AEW59209.1, AEW59535.1, AEW59720.1, AEW59721.1, AEW59722.1, phnC, AEW59766.1, AEW60380.1, ppa-2, AEW61530.1, ppk, AEW62598.1, AEW63010.1, AEW63011.1, AEW63014.1, AEW63710.1, AEW63711.1, AEW63803.1, AEW63805.1, AEW63806.1, lldD, trmL, AEW63958.1, AEW63993.1, AEW63994.1, pstB, AEW63996.1, AEW63997.1, AEW63998.1, AEW64001.1, AEW64002.1, AEW64003.1 -> Mixed, incl. Organic phosphonate metabolic process, and Transcription regulator HTH, GntR
AEW58711.1, AEW58712.1, AEW59032.1, phnN, AEW59034.1, AEW59035.1, AEW59036.1, AEW59037.1, AEW59038.1, AEW59039.1, AEW59040.1, AEW59041.1, AEW59042.1, AEW59043.1, AEW59209.1, AEW59535.1, AEW59720.1, AEW59721.1, AEW59722.1, phnC, AEW60380.1, AEW63010.1, AEW63011.1, AEW63014.1, AEW63803.1, AEW63805.1, AEW63806.1, lldD, trmL, AEW63958.1 -> Mixed, incl. Organic phosphonate metabolic process, and Transcription regulator HTH, GntR
AEW59032.1, phnN, AEW59034.1, AEW59035.1, AEW59036.1, AEW59037.1, AEW59038.1, AEW59039.1, AEW59040.1, AEW59041.1, AEW59209.1, AEW59720.1, AEW59721.1, AEW59722.1, phnC, AEW60380.1 -> Organic phosphonate metabolic process, and ABC-type phosphonate transporter activity
AEW59032.1, phnN, AEW59034.1, AEW59035.1, AEW59036.1, AEW59037.1, AEW59038.1, AEW59039.1, AEW59040.1, AEW59041.1 -> Organic phosphonate metabolic process
AEW59036.1, AEW59037.1, AEW59038.1, AEW59039.1, AEW59040.1 -> Organic phosphonate metabolic process
AEW58711.1, AEW58712.1, AEW59535.1, AEW63010.1, AEW63011.1, AEW63014.1, AEW63803.1, AEW63805.1, AEW63806.1, lldD, trmL, AEW63958.1 -> Mixed, incl. GntR, C-terminal, and FMN-dependent dehydrogenase
AEW63803.1, AEW63805.1, AEW63806.1, lldD, trmL -> Mixed, incl. FMN-dependent dehydrogenase, and DNA polymerase III-theta superfamily
gppA, AEW59766.1, ppa-2, AEW61530.1, ppk, AEW62598.1, AEW63710.1, AEW63711.1, AEW63993.1, AEW63994.1, pstB, AEW63996.1, AEW63997.1, AEW63998.1, AEW64001.1, AEW64002.1, AEW64003.1 -> Mixed, incl. Phosphate transport, and Ppx/GppA phosphatase
gppA, ppa-2, AEW61530.1, ppk, AEW62598.1, AEW63993.1, AEW63994.1, pstB, AEW63996.1, AEW63997.1, AEW63998.1 -> Mixed, incl. Phosphate transport, and Ppx/GppA phosphatase
AEW63777.1, AEW63778.1, glyS, glyQ, AEW63781.1 -> glycyl-tRNA aminoacylation, and Hok/gef cell toxic protein
AEW63994.1, pstB, AEW63996.1, AEW63997.1, AEW63998.1 -> Phosphate transport
gppA, ppa-2, AEW61530.1, ppk, AEW62598.1 -> Ppx/GppA phosphatase, and Inorganic pyrophosphatase
AEW59067.1, AEW59080.1, AEW59082.1, AEW59169.1, AEW60002.1, AEW60041.1, AEW60042.1, AEW60045.1, AEW60046.1, AEW60074.1, AEW60213.1, AEW60214.1, AEW60215.1, AEW61055.1, AEW61150.1, AEW61448.1, AEW61771.1, AEW61861.1, AEW62160.1, AEW62161.1, AEW62162.1, AEW62163.1, AEW62164.1, AEW62165.1, AEW62166.1, AEW62167.1, AEW62169.1, AEW62174.1, AEW62175.1, AEW62176.1, AEW62177.1, AEW62178.1, AEW62180.1, AEW62181.1, AEW62182.1, AEW62183.1, AEW62268.1, AEW62842.1, AEW62843.1, AEW63123.1, AEW63258.1, AEW63259.1, ftsP, AEW63970.1, AEW63971.1 -> Mostly uncharacterized, incl. Secretion by the type IV secretion system, and Biosynthesis of siderophore group nonribosomal peptides
AEW59067.1, AEW59169.1, AEW60002.1, AEW60041.1, AEW60042.1, AEW60045.1, AEW60046.1, AEW60074.1, AEW60213.1, AEW60214.1, AEW60215.1, AEW61055.1, AEW61150.1, AEW61448.1, AEW61771.1, AEW61861.1, AEW62160.1, AEW62161.1, AEW62162.1, AEW62163.1, AEW62164.1, AEW62165.1, AEW62166.1, AEW62167.1, AEW62169.1, AEW62174.1, AEW62175.1, AEW62176.1, AEW62177.1, AEW62178.1, AEW62180.1, AEW62181.1, AEW62182.1, AEW62183.1, AEW62268.1, AEW62842.1, AEW62843.1, AEW63123.1, AEW63970.1, AEW63971.1 -> Mostly uncharacterized, incl. Secretion by the type IV secretion system, and Biosynthesis of siderophore group nonribosomal peptides
AEW59067.1, AEW59169.1, AEW60041.1, AEW60042.1, AEW60045.1, AEW60046.1, AEW60074.1, AEW61055.1, AEW61150.1, AEW61448.1, AEW61771.1, AEW61861.1, AEW62160.1, AEW62161.1, AEW62162.1, AEW62163.1, AEW62164.1, AEW62165.1, AEW62166.1, AEW62167.1, AEW62169.1, AEW62268.1, AEW62842.1, AEW62843.1, AEW63123.1, AEW63970.1, AEW63971.1 -> Mostly uncharacterized, incl. Biosynthesis of siderophore group nonribosomal peptides, and Type 1 protein exporter
AEW59067.1, AEW60074.1, AEW61055.1, AEW61150.1, AEW61448.1, AEW61771.1, AEW61861.1, AEW62160.1, AEW62161.1, AEW62162.1, AEW62163.1, AEW62164.1, AEW62165.1, AEW62166.1, AEW62167.1, AEW62169.1, AEW62268.1, AEW62842.1, AEW62843.1, AEW63123.1, AEW63970.1, AEW63971.1 -> Mixed, incl. Biosynthesis of siderophore group nonribosomal peptides, and Type 1 protein exporter
AEW59067.1, AEW60074.1, AEW61771.1, AEW61861.1, AEW62160.1, AEW62161.1, AEW62162.1, AEW62163.1, AEW62164.1, AEW62165.1, AEW62166.1, AEW62167.1, AEW62169.1, AEW62268.1, AEW62842.1, AEW62843.1, AEW63123.1 -> Mixed, incl. Methyltransferase type 12, and Type 1 protein exporter
AEW62164.1, AEW62165.1, AEW62166.1, AEW62167.1, AEW62169.1 -> Methyltransferase type 12, and Thioesterase
AEW59067.1, AEW61861.1, AEW62268.1, AEW62842.1, AEW62843.1 -> Mixed, incl. Galactose-binding-like domain superfamily, and Protein of unknown function DUF1176
AEW61055.1, AEW61150.1, AEW61448.1, AEW63970.1, AEW63971.1 -> Mixed, incl. Mechanosensitive ion channel MscS, archaea/bacteria type, and Bacterial surface antigen (D15)
trmA, dusC, AEW62577.1, AEW62578.1, AEW62579.1, AEW63499.1, fis -> Mixed, incl. RNA acetylation, and tRNA-dihydrouridine synthase
AEW60213.1, AEW60214.1, AEW60215.1, AEW62174.1, AEW62175.1, AEW62176.1, AEW62177.1, AEW62178.1, AEW62180.1, AEW62181.1, AEW62182.1, AEW62183.1 -> Mixed, incl. Secretion by the type IV secretion system, and Pectin lyase fold
AEW62176.1, AEW62180.1, AEW62181.1, AEW62182.1, AEW62183.1 -> Secretion by the type IV secretion system, and Bacterial secretion system
AEW59963.1, AEW59964.1, AEW59966.1, AEW59974.1, AEW59977.1, AEW59984.1, AEW59985.1, AEW59986.1, AEW59987.1, AEW59988.1, AEW59989.1, AEW59990.1, AEW59991.1, AEW60961.1, AEW60962.1, AEW60963.1, AEW60964.1, AEW60966.1, AEW62383.1, AEW62384.1 -> Mixed, incl. Anti-CBASS protein Acb1-like, and Uncharacterised conserved protein UCP029215
AEW59963.1, AEW59964.1, AEW59966.1, AEW59974.1, AEW59977.1, AEW60963.1, AEW60964.1, AEW60966.1, AEW62383.1, AEW62384.1 -> Mixed, incl. Anti-CBASS protein Acb1-like, and Uncharacterised conserved protein UCP029215
AEW59963.1, AEW59964.1, AEW59966.1, AEW59974.1, AEW59977.1 -> Mixed, incl. Anti-CBASS protein Acb1-like, and Protein of unknown function DUF3383
AEW59987.1, AEW59988.1, AEW59989.1, AEW59990.1, AEW59991.1 -> Adhesion of symbiont to host, and Baseplate J-like protein
AEW59088.1, AEW59260.1, AEW59261.1, AEW60981.1, AEW60982.1, AEW60983.1, AEW60984.1, AEW60985.1, AEW60986.1, AEW62185.1, AEW62186.1 -> Mixed, incl. HNH nucleases, and Protein of unknown function DUF2612
AEW60982.1, AEW60983.1, AEW60984.1, AEW60985.1, AEW60986.1 -> Mixed, incl. Protein of unknown function DUF2612, and Baseplate J-like protein
AEW59088.1, AEW59260.1, AEW59261.1, AEW62185.1, AEW62186.1 -> HNH nucleases, and TraM recognition site of TraD and TraG
AEW59326.1, AEW59484.1, AEW60035.1, AEW60163.1, AEW60164.1, AEW61477.1, AEW61793.1, AEW61794.1, AEW62271.1, AEW63124.1, AEW63125.1, nadX, AEW63127.1, AEW63128.1, AEW63129.1, AEW63130.1, AEW63131.1, AEW63132.1, AEW63133.1, AEW63134.1, AEW63135.1, AEW63136.1, AEW63137.1, AEW63138.1 -> Mixed, incl. Dioxygenase, and Sugar phosphate transporter
AEW63124.1, AEW63125.1, nadX, AEW63127.1, AEW63128.1, AEW63129.1, AEW63130.1, AEW63131.1, AEW63132.1, AEW63134.1, AEW63135.1, AEW63137.1 -> Mixed, incl. 3-phenylpropionate dioxygenase activity, and Vanillate O-demethylase oxygenase-like, C-terminal catalytic domain
AEW63124.1, nadX, AEW63127.1, AEW63128.1, AEW63129.1, AEW63130.1, AEW63132.1 -> Mixed, incl. Aspartate/homoserine dehydrogenase, NAD-binding, and Styrene degradation
AEW59326.1, AEW59484.1, AEW60035.1, AEW60163.1, AEW60164.1, AEW61477.1, AEW61793.1, AEW61794.1, AEW62271.1, AEW63138.1 -> Mixed, incl. Sugar phosphate transporter, and Histidine acid phosphatase active site
AEW59326.1, AEW59484.1, AEW60163.1, AEW60164.1, AEW63138.1 -> Histidine acid phosphatase active site, and Sugar phosphate transporter
AEW60035.1, AEW61477.1, AEW61793.1, AEW61794.1, AEW62271.1 -> Mixed, incl. Nickel/cobalt homeostasis protein RcnB, and Thiosulphate sulfurtransferase, conserved site
